DUMP biosynthesis in Halopiger aswanensis

Class: Pyrimidine metabolism. Proteins placed by automatic annotation (unreviewed entries).

Sub-pathway: dUMP from dCTP (dUTP route)
Step 1 of 2: dCTP deaminase (EC 3.5.4.13). Genes: dcd (ATJ93_0520, A0A419WPZ2)
  dCTP + H2O + H(+) = dUTP + NH4(+) [RHEA:22680]
